Hydrogen sulfide biosynthesis in Chitinivibrio alkaliphilus ACht1

Class: Sulfur metabolism. Proteins placed by automatic annotation (unreviewed entries).

Sub-pathway: sulfite from sulfate
Step 1 of 3: sulfate adenylyltransferase (EC 2.7.7.4). Genes: cysD (CALK_0498, U7DDN5)
  sulfate + ATP + H(+) = adenosine 5'-phosphosulfate + diphosphate [RHEA:18133]
